A KEGG organism pathway
Organism: Zalophus californianus (California sea lion) (Eukaryotes > Animals > Mammals > Carnivora)
The steps and any description are KEGG's general ones. This genome's genes are matched to them by orthology.

## Interactions and regulation (reference wiring, genes placed by orthology)
- Key: -> activation, -| inhibition, => induced expression, =| repressed expression, --- binding, -+- dissociation, ..> indirect effect, -/- lost interaction, ... state change.
- SYK -> MAP3K7
- MAP3K7 -> MAP2K1/MAP2K2 (phosphorylation)
- MAP2K1/MAP2K2 -> MAPK1/MAPK3 (phosphorylation)
- MAPK1/MAPK3 -> the complex of CYBB + 113936564 [CYBA] + NCF1 + NCF2 + RAC1/RAC2/113919987 [RAC1] + NCF4 (indirect effect)
- the complex of CYBB + 113936564 [CYBA] + NCF1 + NCF2 + RAC1/RAC2/113919987 [RAC1] + NCF4 -> Hydrogen peroxide/Superoxide
- Hydrogen peroxide/Superoxide -> 113916132 [ELANE] (indirect effect)
- 113916132 [ELANE] ... 113916132 [ELANE]
- RAF1 -> MAP2K1/MAP2K2 (phosphorylation)
- TLR7/TLR8 -> the complex of CYBB + 113936564 [CYBA] + NCF1 + NCF2 + RAC1/RAC2/113919987 [RAC1] + NCF4 (indirect effect)
- 12-O-Tetradecanoylphorbol 13-acetate -> PRKCA/PRKCB/PRKCG (indirect effect)
- PRKCA/PRKCB/PRKCG -> ATG7
- PRKCA/PRKCB/PRKCG -> the complex of CYBB + 113936564 [CYBA] + NCF1 + NCF2 + RAC1/RAC2/113919987 [RAC1] + NCF4 (indirect effect)
- SRC -> FCGR1A; ITGAM/ITGB2; ITGAL/ITGB2; CLEC7A; ITGAM; CR1L; C5AR1
- CLEC7A --- SYK
- SYK -> PLCB2 group (PLCB2, PLCB3, PLCB1, PLCB4, PLCG1, PLCG2); PIK3CB group (PIK3CB, PIK3CA, PIK3CD, PIK3R3, PIK3R2, PIK3R1)
- SYK -> MAPK1/MAPK3 (indirect effect)
- PLCB2 group -> Diacylglycerol; D-myo-Inositol 1,4,5-trisphosphate
- Diacylglycerol -> PRKCA/PRKCB/PRKCG
- PIK3CB group -> Phosphatidylinositol-3,4,5-trisphosphate
- Phosphatidylinositol-3,4,5-trisphosphate -> AKT1/AKT3/AKT2; NFKB1/RELA
- AKT1/AKT3/AKT2 -> MTOR (indirect effect)
- MTOR -> ATG7 (indirect effect)
- ITGAL/ITGB2 --- SYK
- ITGAM/ITGB2 --- SYK
- C5AR1 --- SYK
- C5AR1 -> Calcium cation (indirect effect)
- Calcium cation -> PADI4 (indirect effect)
- PADI4 ... PADI4
- CR1L --- SYK
- CR1L -> Calcium cation (indirect effect)
- ITGAM --- SYK
- ITGAM -> Calcium cation (indirect effect)
- VDAC1 group (VDAC1, VDAC2, VDAC3, SLC25A4, SLC25A31, SLC25A6, SLC25A5, PPIF, 113927034 [VDAC1], 113933268 [VDAC1], 113922046 [VDAC3], 113924501 [SLC25A4S], 113933553 [SLC25A4S]) -> Hydrogen peroxide/Superoxide (indirect effect)
- MPO ... MPO
- beta-D-Glucan -> ITGAM/ITGB2; ITGAL/ITGB2
- beta-D-Glucan -> CLEC7A
- Mannan -> ITGAM/ITGB2; ITGAL/ITGB2
- Formylmethionyl-leucyl-phenylalanine methyl ester -> 113935842 [FPRL]
- 113935842 [FPRL] -> PLCB2 group; PIK3CB group (indirect effect)
- C3 -> ITGAM
- C3 -> CR1L
- C5 -> C5AR1
- Lipopolysaccharide -> TLR2; TLR4
- TLR4 -> MAPK12 group (MAPK12, MAPK11, MAPK14, MAPK13) (indirect effect)
- TLR2 -> MAPK1/MAPK3 (indirect effect)
- the complex of ITGA2B + ITGB3 --- FGA/FGB/FGG
- FGA/FGB/FGG --- ITGAM/ITGB2
- HMGB1 group (HMGB1, 113918274 [HMGB1], 113923461 [HMGB1], 113930499 [HMGB1], 113936742 [HMGB1]) -> TLR2; TLR4
- VWF --- ITGAM/ITGB2
- 113913479 [CASP4] -> GSDMD
- SELP -> SELPLG
- HMGB1 group -> AGER

## Genes
- PIK3CB (113917022): phosphatidylinositol 4,5-bisphosphate 3-kinase catalytic subunit beta isoform isoform X1 [K00922; EC 2.7.1.153]
- PIK3CA (113918898): phosphatidylinositol 4,5-bisphosphate 3-kinase catalytic subunit alpha isoform [K00922; EC 2.7.1.153]
- PIK3CD (113924761): phosphatidylinositol 4,5-bisphosphate 3-kinase catalytic subunit delta isoform isoform X1 [K00922; EC 2.7.1.153]
- PLCG1 (113938304): LOW QUALITY PROTEIN: 1-phosphatidylinositol 4,5-bisphosphate phosphodiesterase gamma-1 [K01116; EC 3.1.4.11]
- 113910206: cathepsin G-like [K01319; EC 3.4.21.20]
- 113916132: neutrophil elastase-like [K01327; EC 3.4.21.37]
- NFKB1 (113924266): nuclear factor NF-kappa-B p105 subunit isoform X1 [K02580]
- PIK3R3 (113911688): phosphatidylinositol 3-kinase regulatory subunit gamma isoform X1 [K02649]
- PIK3R2 (113917179): phosphatidylinositol 3-kinase regulatory subunit beta [K02649]
- PIK3R1 (113928897): phosphatidylinositol 3-kinase regulatory subunit alpha isoform X1 [K02649]
- PRKCA (113939477): protein kinase C alpha type isoform X1 [K02677; EC 2.7.11.13]
- VWF (113922860): von Willebrand factor isoform X1 [K03900]
- FGA (113925196): fibrinogen alpha chain [K03903]
- FGB (113924368): fibrinogen beta chain [K03904]
- FGG (113924958): fibrinogen gamma chain [K03905]
- C3 (113916865): complement C3 [K03990]
- C5 (113934947): complement C5 [K03994]
- C5AR1 (113936629): C5a anaphylatoxin chemotactic receptor 1 [K04010]
- CR1L (113933203): complement component receptor 1-like protein isoform X4 [K04011]
- 113935842: formyl peptide receptor-like [K04173]
- RAF1 (113916244): RAF proto-oncogene serine/threonine-protein kinase isoform X1 [K04366; EC 2.7.11.1]
- MAP2K1 (113908979): dual specificity mitogen-activated protein kinase kinase 1 isoform X1 [K04368; EC 2.7.12.2]
- MAP2K2 (113917006): dual specificity mitogen-activated protein kinase kinase 2 isoform X1 [K04369; EC 2.7.12.2]
- MAPK1 (113912320): mitogen-activated protein kinase 1 [K04371; EC 2.7.11.24]
- MAPK3 (113933258): mitogen-activated protein kinase 3 [K04371; EC 2.7.11.24]
- 113919987: Ras-related C3 botulinum toxin substrate 1 [K04392]
- RAC1 (113932378): ras-related C3 botulinum toxin substrate 1 [K04392]
- 113913479: caspase-1 isoform X1 [K04394; EC 3.4.22.57, 3.4.22.64]
- MAP3K7 (113926671): mitogen-activated protein kinase kinase kinase 7 isoform X1 [K04427; EC 2.7.11.25]
- MAPK12 (113921975): mitogen-activated protein kinase 12 isoform X1 [K04441; EC 2.7.11.24]
- MAPK11 (113923113): mitogen-activated protein kinase 11 isoform X1 [K04441; EC 2.7.11.24]
- MAPK14 (113926549): mitogen-activated protein kinase 14 isoform X1 [K04441; EC 2.7.11.24]
- MAPK13 (113927499): mitogen-activated protein kinase 13 isoform X1 [K04441; EC 2.7.11.24]
- AKT1 (113910017): RAC-alpha serine/threonine-protein kinase isoform X1 [K04456; EC 2.7.11.1]
- AKT3 (113932035): RAC-gamma serine/threonine-protein kinase isoform X1 [K04456; EC 2.7.11.1]
- AKT2 (113935537): RAC-beta serine/threonine-protein kinase isoform X1 [K04456; EC 2.7.11.1]
- RELA (113914948): transcription factor p65 [K04735]
- CLCN3 (113924371): chloride channel 3/4/5 [K05012]
- CLCN4 (113930687): chloride channel 3/4/5 [K05012]
- CLCN5 (113930937): chloride channel 3/4/5 [K05012]
- TLR7 (113931554): toll-like receptor 7 isoform X1 [K05404]
- ACTB (113932833): actin, cytoplasmic 1 [K05692]
- ACTG1 (113939792): actin, cytoplasmic 2 [K05692]
- SRC (113937725): proto-oncogene tyrosine-protein kinase Src isoform X2 [K05704; EC 2.7.10.2]
- ITGAL (113932959): integrin alpha-L isoform X1 [K05718]
- SYK (113934433): tyrosine-protein kinase SYK isoform X1 [K05855; EC 2.7.10.2]
- PLCB2 (113909205): 1-phosphatidylinositol 4,5-bisphosphate phosphodiesterase beta-2 isoform X1 [K05858; EC 3.1.4.11]
- PLCB3 (113915286): 1-phosphatidylinositol 4,5-bisphosphate phosphodiesterase beta-3 [K05858; EC 3.1.4.11]
- PLCB1 (113937245): 1-phosphatidylinositol 4,5-bisphosphate phosphodiesterase beta-1 isoform X1 [K05858; EC 3.1.4.11]
- PLCB4 (113937989): 1-phosphatidylinositol 4,5-bisphosphate phosphodiesterase beta-4 isoform X1 [K05858; EC 3.1.4.11]
- PLCG2 (113936075): 1-phosphatidylinositol 4,5-bisphosphate phosphodiesterase gamma-2 [K05859; EC 3.1.4.11]
- 113927034: voltage-dependent anion channel protein 1 [K05862]
- VDAC1 (113928933): voltage-dependent anion-selective channel protein 1 isoform X1 [K05862]
- 113933268: voltage-dependent anion channel protein 1 [K05862]
- 113924501: solute carrier family 25 (mitochondrial adenine nucleotide translocator), member 4/5/6/31 [K05863]
- SLC25A4 (113924817): ADP/ATP translocase 1 [K05863]
- SLC25A31 (113925955): ADP/ATP translocase 4 isoform X1 [K05863]
- SLC25A6 (113931264): ADP/ATP translocase 3 [K05863]
- SLC25A5 (113931446): ADP/ATP translocase 2 [K05863]
- 113933553: solute carrier family 25 (mitochondrial adenine nucleotide translocator), member 4/5/6/31 [K05863]
- HDAC2 (113927248): histone deacetylase 2 isoform X1 [K06067; EC 3.5.1.98]
- 113930489: LOW QUALITY PROTEIN: histone deacetylase 2-like [K06067; EC 3.5.1.98]
- HDAC1 (113932692): histone deacetylase 1 [K06067; EC 3.5.1.98]
- GP1BA (113908060): platelet glycoprotein Ib alpha chain [K06261]
- ITGAM (113933244): integrin alpha-M isoform X1 [K06461]
- ITGB2 (113918669): integrin beta-2 isoform X1 [K06464]
- ITGA2B (113908302): integrin alpha-IIb [K06476]
- ITGB3 (113939702): integrin beta-3 [K06493]
- SELP (113933162): selectin, platelet [K06496]
- FCGR1A (113931112): high affinity immunoglobulin gamma Fc receptor I [K06498]
- SELPLG (113913350): selectin P ligand [K06544]
- MTOR (113929550): serine/threonine-protein kinase mTOR isoform X1 [K07203; EC 2.7.11.1]
- RAC2 (113922696): ras-related C3 botulinum toxin substrate 2 isoform X1 [K07860]
- 113936564: cytochrome b-245, alpha polypeptide [K08009]
- NCF2 (113931998): neutrophil cytosol factor 2 isoform X1 [K08010]
- NCF1 (113931739): neutrophil cytosol factor 1 [K08011]
- NCF4 (113923107): neutrophil cytosol factor 4 [K08012]
- ATG7 (113918687): ubiquitin-like modifier-activating enzyme ATG7 isoform X1 [K08337]
- PPIF (113923899): peptidyl-prolyl cis-trans isomerase F, mitochondrial isoform X1 [K09565; EC 5.2.1.8]
- AQP9 (113908857): aquaporin-9 [K09877]
- CLEC7A (113922022): C-type lectin domain family 7 member A [K10074]
- TLR2 (113925471): toll-like receptor 2 [K10159]
- TLR4 (113934760): toll-like receptor 4 isoform X1 [K10160]
- TLR8 (113931499): toll-like receptor 8 [K10170]
- MPO (113907839): myeloperoxidase [K10789; EC 1.11.2.2]
- 113918274: LOW QUALITY PROTEIN: high mobility group protein B1-like [K10802]
- HMGB1 (113920055): high mobility group protein B1 [K10802]
- 113923461: high mobility group protein B1-like [K10802]
- 113930499: high mobility group protein B1-like [K10802]
- 113936742: high mobility group protein B1-like [K10802]
- 113911499: histone H2A.V isoform X1 [K11251]
- 113912204: histone H2A type 1-E [K11251]
- 113915752: histone H2A type 1-E-like [K11251]
- 113918231: core histone macro-H2A.2 [K11251]
- 113929906: histone H2A type 2-C [K11251]
- 113930276: histone H2A-Bbd type 1-like [K11251]
- 113937781: histone H2A type 2-A [K11251]
- 113911399: histone H2B type 2-E1 [K11252]
- 113915721: late histone H2B.L4-like [K11252]
- 113926869: histone H2B type 1-A-like [K11252]
- 113926885: histone H2B type 1-K [K11252]
- 113926893: histone H2B type 1-C/E/F/G/I [K11252]
- 113929656: histone H2B subacrosomal variant-like [K11252]
- 113938893: histone H2B type 3-B [K11252]
- 118356543: late histone H2B.L4-like [K11252]
- 118356595: late histone H2B.L4-like [K11252]
- 118357168: histone H2B type 1-K-like [K11252]
- 118357172: histone H2B type 1-C/E/F/G/I [K11252]
- 113911079: histone H3.3A-like [K11253]
- 113916765: histone H3.3A-like [K11253]
- 113922846: histone H3.3A-like [K11253]
- 113926866: histone H3.1 [K11253]
- 113928019: histone H3.1 [K11253]
- 113929876: histone H3-like [K11253]
- 113931314: histone H3.3A-like [K11253]
- 113936940: histone H3.3A-like [K11253]
- 113939248: histone H3.3A [K11253]
- 118357176: histone H4 [K11254]
- HAT1 (113919389): histone acetyltransferase type B catalytic subunit [K11303; EC 2.3.1.48]
- HDAC3 (113929449): histone deacetylase 3 [K11404; EC 3.5.1.98]
- HDAC8 (113931508): histone deacetylase 8 isoform X1 [K11405; EC 3.5.1.98]
- HDAC4 (113919458): histone deacetylase 4 isoform X1 [K11406; EC 3.5.1.98]
- HDAC5 (113939538): histone deacetylase 5 isoform X1 [K11406; EC 3.5.1.98]
- HDAC6 (113931350): histone deacetylase 6 isoform X1 [K11407; EC 3.5.1.98]
- HDAC7 (113921731): histone deacetylase 7 isoform X1 [K11408; EC 3.5.1.98]
- HDAC9 (113911019): histone deacetylase 9 isoform X1 [K11409; EC 3.5.1.98]
- HDAC11 (113918734): histone deacetylase 11 isoform X1 [K11418; EC 3.5.1.98]
- CAMP (113917623): cathelicidin antimicrobial peptide [K13916]
- VDAC2 (113923387): voltage-dependent anion-selective channel protein 2 [K15040]
- 113922046: voltage-dependent anion channel protein 3 [K15041]
- VDAC3 (113925640): voltage-dependent anion-selective channel protein 3 isoform X1 [K15041]
- HDAC10 (113922658): polyamine deacetylase HDAC10 isoform X1 [K18671; EC 3.5.1.98]
- PRKCB (113932280): protein kinase C beta type isoform X1 [K19662; EC 2.7.11.13]
- PRKCG (113935801): protein kinase C gamma type isoform X1 [K19663; EC 2.7.11.13]
- AGER (113926528): advanced glycosylation end product-specific receptor [K19722]
- GSDMD (113932682): gasdermin-D isoform X1 [K20917]
- CYBB (113930268): NADPH oxidase 2 [K21421; EC 1.-.-.-]
- PADI4 (113916708): LOW QUALITY PROTEIN: protein-arginine deiminase type-4 [K24669; EC 3.5.3.15]

Name of this pathway: Neutrophil extracellular trap formation - Zalophus californianus (California sea lion)
KEGG pathway zca04613
Class: Organismal Systems > Immune system
